# Valine, leucine and isoleucine degradation - Alysiella filiformis
KEGG pathway aff00280
Organism: Alysiella filiformis (Prokaryotes > Bacteria > Betaproteobacteria > Alysiella)
Genes are placed on KEGG's reference pathway by orthology. The organism may not use every step.
Class: Metabolism > Amino acid metabolism

Reactions:
- L-Leucine <=> 4-Methyl-2-oxopentanoate. L-Leucine + 2-Oxoglutarate <=> 4-Methyl-2-oxopentanoate + L-Glutamate (R01090, EC 2.6.1.42). Catalysed by branched-chain amino acid aminotransferase: H3L97_07655.
- Enzyme N6-(dihydrolipoyl)lysine => Enzyme N6-(lipoyl)lysine. Enzyme N6-(dihydrolipoyl)lysine + NAD+ <=> Enzyme N6-(lipoyl)lysine + NADH + H+ (R07618, EC 1.8.1.4). Catalysed by dihydrolipoyl dehydrogenase: lpdA (H3L97_01485), lpdA (H3L97_08110), H3L97_11210.
- L-Valine <=> 3-Methyl-2-oxobutanoic acid. L-Valine + 2-Oxoglutarate <=> 3-Methyl-2-oxobutanoic acid + L-Glutamate (R01214, EC 2.6.1.42). Catalysed by branched-chain amino acid aminotransferase: H3L97_07655.
- L-Isoleucine <=> (S)-3-Methyl-2-oxopentanoic acid. L-Isoleucine + 2-Oxoglutarate <=> (S)-3-Methyl-2-oxopentanoic acid + L-Glutamate (R02199, EC 2.6.1.42). Catalysed by branched-chain amino acid aminotransferase: H3L97_07655.
